L-lysine degradation via saccharopine pathway in Oryzias latipes

Class: Amino-acid degradation. Proteins placed by automatic annotation (unreviewed entries).

Sub-pathway: glutaryl-CoA from L-lysine
Step 1 of 6: saccharopine dehydrogenase (NADP(+), L-lysine-forming) (EC 1.5.1.8); saccharopine dehydrogenase (NAD(+), L-glutamate-forming) (EC 1.5.1.9). Genes: aass (H2MVN3)
  L-saccharopine + NADP(+) + H2O = L-lysine + 2-oxoglutarate + NADPH + H(+) [RHEA:19373]
  L-saccharopine + NAD(+) + H2O = (S)-2-amino-6-oxohexanoate + L-glutamate + NADH + H(+) [RHEA:24520]

Not placed at a step:
Other members. Genes: dlst (H2MPZ2)
